L-phenylalanine biosynthesis in Blastococcus aurantiacus

Class: Amino-acid biosynthesis. Proteins placed by automatic annotation (unreviewed entries).

Sub-pathway: phenylpyruvate from prephenate
Step 1 of 1: prephenate dehydratase (EC 4.2.1.51). Genes: pheA (SAMN05660662_3030, A0A1G7N0R5)
  prephenate + H(+) = 3-phenylpyruvate + CO2 + H2O [RHEA:21648]
